One subsystem of 86332.3 (emmamglass/ProbioticsAndWomensHealth), a genome-scale metabolic model of Mogibacterium pumilum: 6 reactions and 6 genes.
The model file names no subsystems; reactions are grouped by the subsystem or pathway that their identifiers have in BiGG, VMH, KEGG or MetaCyc, so a group may be only a fragment of its pathway.
The model names genes by KEGG entries, such as mdv:C5Q96_05870. These are probably homologs, not this organism's own genes.

- L-Malate <=> H2O + Fumarate in the cytosol. Fumarate Hydratase (EC 4.2.1.2), encoded by mdv:C5Q96_05870.
- Succinate + Q <=> QH2 + Fumarate in the cytosol. Complex_II (EC 1.3.5.1), encoded by aoe:Clos_2710 or tped:TPE_2237.
- H2O + Acetyl-CoA + Oxaloacetate => Citrate + CoA + H+ in the cytosol. Citrate Synthase (EC 2.3.3.1, 2.3.3.16, 2.3.3.3), encoded by mdv:C5Q96_07845.
- Citrate <=> H2O + cis-Aconitate in the cytosol. Aconitate Hydratase (EC 4.2.1.3, 4.2.1.4), encoded by mdv:C5Q96_07850.
- cis-Aconitate + H2O <=> Isocitrate in the cytosol. Aconitate Hydratase, Cytoplasmic, Putative / Citrate Hydro-Lyase/Aconitase, Putative (EC 4.2.1.3), encoded by mdv:C5Q96_07850.
- Isocitrate + NAD => NADH + CO2 + 2-Oxoglutarate in the cytosol. Isocitrate dehydrogenase (NAD+) (EC 1.1.1.286, 1.1.1.41), encoded by mdv:C5Q96_07855.

Genes: mdv:C5Q96_05870, mdv:C5Q96_07855, aoe:Clos_2710, tped:TPE_2237, mdv:C5Q96_07845, mdv:C5Q96_07850

Subsystem: Citrate cycle (TCA cycle)